MapMan bin: Vesicle trafficking > post-Golgi trafficking > vesicle tethering > TRAPP-II complex-specific components > component TRAPPC13
Species: Davidia involucrata
Database: MapMan bin assignment (PLAZA 5.0)
Identifier: 22.3.4.6.4
Parent bin: Vesicle trafficking > post-Golgi trafficking > vesicle tethering > TRAPP-II complex-specific components

Genes assigned to this bin (1):
- Dinv07538
